ω- hydroxylation of laurate

Organism: Helianthus annuus
Source: SunflowerCyc enzyme list, placed on PMN pathways by enzyme name (computationally predicted pathway/genome database)

Reaction steps:
1. laurate + NADH + dioxygen + H+ => 12-hydroxylaurate + NAD+ + H2O (EC 1.14.13; RXN-11336)
   no enzyme is linked to this step in the database
2. laurate + NADPH + dioxygen + H+ => 11-hydroxydodecanoate + NADP+ + H2O (EC 1.14.13; RXN-11340)
   enzyme: laurate 11-monooxygenase, encoded by HanXRQChr05g0145331, HanXRQChr13g0399951

Genes (2): HanXRQChr05g0145331, HanXRQChr13g0399951

Identifier: PWY-6468
Pathway class: Unusual Fatty Acid Biosynthesis
Evidence in the reference record: computational

Summary (from the reference record of this pathway):
Omega fatty acids are hypothesized to play a role in cell signaling processes. They also present an alternate route for fatty acid metabolism. Mammalian omega hydroxylases such as the ones in rat and humans have shown to be responsible for the metabolism of arachidonic acid to its omega hydroxy derivatives reviewed here [PMID 11513330]. Fatty acid monooxygenases found in tubers were speculated to play a part in plant defense, as they form suberin. Their role in suberization during wound healing in tubers was demonstrated in studies conducted in 1978 [PMID 16662431], [PMID 710415]. Subsequently omega fatty acid hydroxylases have been demonstrated to play a role in plant defense in the model plant Arabidopsis [PMID 17868380]. Vicia sativa seedlings hydroxylate ω-1 laurate exclusively at the methyl terminus, and this has helped in the development of an experimental system to study the stereochemistry and regioselectivity of fatty acid hydroxylases. A single cytochrome P-450 isoenzyme from Vicia sativa microsomes are able to ω-hydroxylaurate and in-chain unsaturated analogs, and to epoxygenate 11-dodecenoic acid [PMID 1543735]. 11-Dodecynoic acid is a potent and specific inactivator of Vicia sativa [PMID 3341756] and Helianthus tuberosus lauric ω-hydroxylases [PMID 6742847].
